Aory_draft (panAsp-GEM): Vitamin B6 Metabolism
Organism: Aspergillus oryzae
12 reactions and 4 genes.

1. Pyridoxal 5-phosphate synthase, EC 4.-.-.-
   D-ribulose 5-phosphate + D-glyceraldehyde 3-phosphate => pyridoxal 5'-phosphate + phosphate  (cytosol)
   Genes: AO090003000614

2. Pyridoxal kinase, EC 2.7.1.35
   ATP + pyridoxamine => ADP + pyridoxamine 5'-phosphate  (cytosol)
   Genes: AO090001000093

3. Pyridoxamine phosphate oxidase, EC 1.4.3.5
   H2O + oxygen + pyridoxamine 5'-phosphate => hydrogen peroxide + NH3 + pyridoxal 5'-phosphate  (cytosol)
   Genes: AO090023000308

4. Pyridoxamine phosphate oxidase, EC 1.4.3.5
   H2O + oxygen + pyridoxamine 5'-phosphate => hydrogen peroxide + NH3 + pyridoxal 5'-phosphate  (cytosol)
   Genes: AO090005000207

5. Pyridoxal kinase, EC 2.7.1.35
   ATP + pyridoxal => ADP + pyridoxal 5'-phosphate  (cytosol)
   Genes: AO090001000093

6. Pyridoxal kinase, EC 2.7.1.35
   ATP + pyridoxine => ADP + pyridoxine 5'-phosphate  (cytosol)
   Genes: AO090001000093

7. Pyridoxamine phosphate oxidase, EC 1.4.3.5
   H2O + oxygen + pyridoxine 5'-phosphate => hydrogen peroxide + pyridoxal 5'-phosphate  (cytosol)
   Genes: AO090023000308

8. Pyridoxamine phosphate oxidase, EC 1.4.3.5
   H2O + oxygen + pyridoxine 5'-phosphate => hydrogen peroxide + pyridoxal 5'-phosphate  (cytosol)
   Genes: AO090005000207

9. Pyridoxamine phosphate oxidase, EC 1.4.3.5
   oxygen + pyridoxine <=> hydrogen peroxide + pyridoxal  (cytosol)
   Genes: AO090023000308

10. Pyridoxamine phosphate oxidase, EC 1.4.3.5
   H2O + oxygen + pyridoxal <=> hydrogen peroxide + pyridoxine  (cytosol)
   Genes: AO090005000207

11. Pyridoxamine phosphate oxidase, EC 1.4.3.5
   H2O + oxygen + pyridoxamine <=> hydrogen peroxide + NH3 + pyridoxal  (cytosol)
   Genes: AO090023000308

12. Pyridoxamine phosphate oxidase, EC 1.4.3.5
   H2O + NH3 + oxygen + pyridoxal <=> hydrogen peroxide + pyridoxamine  (cytosol)
   Genes: AO090005000207

Genes: AO090003000614, AO090001000093, AO090023000308, AO090005000207